PHAs Metabolism in Calditerricola satsumensis JCM 14719
Subsystem of EMBL GEMs Calditerricola satsumensis JCM 14719, a genome-scale metabolic model of Calditerricola satsumensis JCM 14719. It holds 6 reactions and 1 gene.
The model file names no subsystems; reactions are grouped by the subsystem or pathway that their identifiers have in BiGG, VMH, KEGG or MetaCyc, so a group may be only a fragment of its pathway.

- (R)-3-Hydroxydecanoyl-[acyl-carrier protein] + CoA <-> Acyl carrier protein + (R)-Hydroxydecanoyl-CoA in the cytosol. 3 Hydroxyacyl ACPCoA Transacylase, no gene assigned.
- (R)-3-Hydroxydodecanoyl-[acyl-carrier protein] + CoA <-> Acyl carrier protein + (R)-3-Hydroxydodecanoyl-CoA in the cytosol. 3 Hydroxyacyl ACPCoA Transacylase, no gene assigned.
- (R)-3-Hydroxyhexanoyl-[acyl-carrier protein] + CoA <-> Acyl carrier protein + (R)-Hydroxyhexanoyl-CoA in the cytosol. 3 Hydroxyacyl ACPCoA Transacylase, no gene assigned.
- 3-Oxohexanoyl-CoA + H+ + NADPH <-> NADP+ + (R)-Hydroxyhexanoyl-CoA in the cytosol. 3R  3 Hydroxyacyl CoANADP oxidoreductase (EC 1.1.1.36), encoded by WP_054671586.1.
- 3-Oxododecanoyl-CoA + H+ + NADPH <-> NADP+ + (R)-3-Hydroxydodecanoyl-CoA in the cytosol. R  Hydroxyacyl CoANADP oxidoreductase, encoded by WP_054671586.1.
- 3-Oxodecanoyl-CoA + H+ + NADPH <-> NADP+ + (R)-Hydroxydecanoyl-CoA in the cytosol. 3R  3 Hydroxyacyl CoANADP oxidoreductase (EC 1.1.1.36), encoded by WP_054671586.1.